A KEGG organism pathway
Organism: Aliarcobacter trophiarum (Prokaryotes > Bacteria > Campylobacterota > Aliarcobacter)
Derived from the reference map by orthology, which does not show that the pathway is active here.

Reaction sequence 1:
1) GTP => Formamidopyrimidine nucleoside triphosphate. GTP + H2O <=> Formamidopyrimidine nucleoside triphosphate (R00428, EC 3.5.4.16). Catalysed by GTP cyclohydrolase IA: folE (ATR_1817); GTP cyclohydrolase I: ATR_1673.
2) Formamidopyrimidine nucleoside triphosphate => 2,5-Diaminopyrimidine nucleoside triphosphate. Formamidopyrimidine nucleoside triphosphate + H2O <=> 2,5-Diaminopyrimidine nucleoside triphosphate + Formate (R05046, EC 3.5.4.16). Catalysed by GTP cyclohydrolase IA: folE; GTP cyclohydrolase I: ATR_1673.
3) 2,5-Diaminopyrimidine nucleoside triphosphate <=> 2,5-Diamino-6-(5'-triphosphoryl-3',4'-trihydroxy-2'-oxopentyl)-amino-4-oxopyrimidine (R05048, EC 3.5.4.16). Catalysed by GTP cyclohydrolase IA: folE; GTP cyclohydrolase I: ATR_1673.
4) 2,5-Diamino-6-(5'-triphosphoryl-3',4'-trihydroxy-2'-oxopentyl)-amino-4-oxopyrimidine => 7,8-Dihydroneopterin 3'-triphosphate. 7,8-Dihydroneopterin 3'-triphosphate + H2O <=> 2,5-Diamino-6-(5'-triphosphoryl-3',4'-trihydroxy-2'-oxopentyl)-amino-4-oxopyrimidine (R04639, EC 3.5.4.16). Catalysed by GTP cyclohydrolase IA: folE; GTP cyclohydrolase I: ATR_1673.
5) 7,8-Dihydroneopterin 3'-triphosphate => 6-Carboxy-5,6,7,8-tetrahydropterin. 7,8-Dihydroneopterin 3'-triphosphate + H2O <=> 6-Carboxy-5,6,7,8-tetrahydropterin + Acetaldehyde + Triphosphate (R09959, EC 4.1.2.50). Catalysed by 6-pyruvoyltetrahydropterin/6-carboxytetrahydropterin synthase: queD (ATR_1738).
6) 6-Carboxy-5,6,7,8-tetrahydropterin => 7-Carboxy-7-carbaguanine. 6-Carboxy-5,6,7,8-tetrahydropterin <=> 7-Carboxy-7-carbaguanine + Ammonia (R10002, EC 4.3.99.3). Catalysed by 7-carboxy-7-deazaguanine synthase: queE (ATR_1739).
7) 7-Carboxy-7-carbaguanine => 7-Cyano-7-carbaguanine. 2 ATP + Ammonia + 7-Carboxy-7-carbaguanine <=> 2 AMP + 2 Diphosphate + 7-Cyano-7-carbaguanine (R09978, EC 6.3.4.20). Catalysed by 7-cyano-7-deazaguanine synthase: queC (ATR_1737).
8) 7-Cyano-7-carbaguanine => 7-Aminomethyl-7-carbaguanine. 7-Aminomethyl-7-carbaguanine + 2 NADP+ <=> 7-Cyano-7-carbaguanine + 2 NADPH + 2 H+ (R07605, EC 1.7.1.13). Catalysed by 7-cyano-7-deazaguanine reductase: queF (ATR_0004).

Reaction sequence 2 (genes listed for only part of it):
1) GTP => Formamidopyrimidine nucleoside triphosphate. Reaction R00428 (folE, ATR_1673), as in step 1 of reaction sequence 1.
2) Formamidopyrimidine nucleoside triphosphate => 2,5-Diaminopyrimidine nucleoside triphosphate. Reaction R05046 (folE, ATR_1673), as in step 2 of reaction sequence 1.
3) 2,5-Diaminopyrimidine nucleoside triphosphate => 2,5-Diamino-6-(5'-triphosphoryl-3',4'-trihydroxy-2'-oxopentyl)-amino-4-oxopyrimidine. Reaction R05048 (folE, ATR_1673), as in step 3 of reaction sequence 1.
4) 2,5-Diamino-6-(5'-triphosphoryl-3',4'-trihydroxy-2'-oxopentyl)-amino-4-oxopyrimidine => 7,8-Dihydroneopterin 3'-triphosphate. Reaction R04639 (folE, ATR_1673), as in step 4 of reaction sequence 1.
5) 7,8-Dihydroneopterin 3'-triphosphate => Dihydroneopterin phosphate. Reaction R04638. No gene is listed for this step.
6) Dihydroneopterin phosphate => 7,8-Dihydroneopterin. Reaction R04621. No gene is listed for this step.
7) 7,8-Dihydroneopterin => 6-(Hydroxymethyl)-7,8-dihydropterin. 7,8-Dihydroneopterin <=> Glycolaldehyde + 6-(Hydroxymethyl)-7,8-dihydropterin (R03504, EC 4.1.2.25). Catalysed by 7,8-dihydroneopterin aldolase/epimerase/oxygenase: folB (ATR_1765).
8) 6-(Hydroxymethyl)-7,8-dihydropterin => 6-Hydroxymethyl-7,8-dihydropterin diphosphate. ATP + 6-(Hydroxymethyl)-7,8-dihydropterin <=> AMP + 6-Hydroxymethyl-7,8-dihydropterin diphosphate (R03503, EC 2.7.6.3). Catalysed by 2-amino-4-hydroxy-6-hydroxymethyldihydropteridine diphosphokinase: folK (ATR_1509).
9) From the product of step 7: 6-(Hydroxymethyl)-7,8-dihydropterin => Dihydropteroate. 6-(Hydroxymethyl)-7,8-dihydropterin + 4-Aminobenzoate <=> Dihydropteroate + H2O (R03066, EC 2.5.1.15). Catalysed by dihydropteroate synthase: folP (ATR_1018).
10) From the product of step 8: 6-Hydroxymethyl-7,8-dihydropterin diphosphate => Dihydropteroate. 6-Hydroxymethyl-7,8-dihydropterin diphosphate + 4-Aminobenzoate <=> Diphosphate + Dihydropteroate (R03067, EC 2.5.1.15). Catalysed by dihydropteroate synthase: folP.
11) Dihydropteroate => Dihydrofolate. ATP + Dihydropteroate + L-Glutamate <=> ADP + Orthophosphate + Dihydrofolate (R02237, EC 6.3.2.12, 6.3.2.17). Catalysed by dihydrofolate synthase / folylpolyglutamate synthase: folC (ATR_1585).
12) Dihydrofolate <=> Tetrahydrofolate. Reaction R00936 or R00939. No gene is listed for this step.

Further reactions:
* GTP => 2,5-Diamino-6-(5-phospho-D-ribosylamino)pyrimidin-4(3H)-one. GTP + 4 H2O <=> Formate + 2,5-Diamino-6-(5-phospho-D-ribosylamino)pyrimidin-4(3H)-one + 2 Orthophosphate (R00425, EC 3.5.4.25). Catalysed by GTP cyclohydrolase II: ribA (ATR_0820); 3,4-dihydroxy 2-butanone 4-phosphate synthase / GTP cyclohydrolase II: ribAB (ATR_1237).
* 7,8-Dihydroneopterin 3'-triphosphate => 6-Pyruvoyltetrahydropterin. 7,8-Dihydroneopterin 3'-triphosphate <=> 6-Pyruvoyltetrahydropterin + Triphosphate (R04286, EC 4.2.3.12). Catalysed by 6-pyruvoyltetrahydropterin/6-carboxytetrahydropterin synthase: queD.
* GTP => (8S)-3',8-Cyclo-7,8-dihydroguanosine 5'-triphosphate. GTP + S-Adenosyl-L-methionine + Reduced acceptor <=> (8S)-3',8-Cyclo-7,8-dihydroguanosine 5'-triphosphate + 5'-Deoxyadenosine + L-Methionine + Acceptor (R09394, EC 4.1.99.22). Catalysed by GTP 3',8-cyclase: moaA (ATR_1708).
* (8S)-3',8-Cyclo-7,8-dihydroguanosine 5'-triphosphate => Precursor Z. (8S)-3',8-Cyclo-7,8-dihydroguanosine 5'-triphosphate + H2O <=> Precursor Z + Diphosphate (R11372, EC 4.6.1.17). Catalysed by cyclic pyranopterin monophosphate synthase: moaC (ATR_0100).
* 7,8-Dihydroneopterin => 7,8-Dihydroxanthopterin. 7,8-Dihydroneopterin + Oxygen <=> 7,8-Dihydroxanthopterin + Formate + Glycolaldehyde (R11037, EC 1.13.11.81). Catalysed by 7,8-dihydroneopterin aldolase/epimerase/oxygenase: folB.
* 7,8-Dihydroneopterin <=> 7,8-Dihydromonapterin (R11073, EC 5.1.99.8). Catalysed by 7,8-dihydroneopterin aldolase/epimerase/oxygenase: folB.
* Tetrahydrofolate <=> THF-L-glutamate. ATP + Tetrahydrofolate + L-Glutamate <=> ADP + Orthophosphate + THF-L-glutamate (R00942, EC 6.3.2.17). Catalysed by dihydrofolate synthase / folylpolyglutamate synthase: folC.
* Chorismate => 4-Amino-4-deoxychorismate. Chorismate + L-Glutamine <=> 4-Amino-4-deoxychorismate + L-Glutamate (R01716, EC 2.6.1.85). Catalysed by para-aminobenzoate synthetase component I: pabB (ATR_0133).
* 4-Amino-4-deoxychorismate => 4-Aminobenzoate. 4-Amino-4-deoxychorismate <=> 4-Aminobenzoate + Pyruvate (R05553, EC 4.1.3.38). Catalysed by 4-amino-4-deoxychorismate lyase: ATR_0132.
* THF-polyglutamate <=> THF-polyglutamate. ATP + THF-polyglutamate(n) + L-Glutamate <=> ADP + Orthophosphate + THF-polyglutamate(n+1) (R04241, EC 6.3.2.17). Catalysed by dihydrofolate synthase / folylpolyglutamate synthase: folC.

Name of this pathway: Folate biosynthesis - Aliarcobacter trophiarum
KEGG pathway atp00790
Class: Metabolism > Metabolism of cofactors and vitamins

Modules complete in this genome:
* Molybdenum cofactor biosynthesis, GTP => molybdenum cofactor (M00880)
* PreQ1 biosynthesis, GTP => 7-Aminomethyl-7-deazaguanine (M00988)
